ABC transporters - Methanolobus mangrovi
KEGG pathway mmav02010
Organism: Methanolobus mangrovi (Prokaryotes > Archaea > Methanobacteriota > Methanolobus)
Projected from a reference pathway through KEGG orthologs, so not all of it need apply to this organism.
Class: Environmental Information Processing > Membrane transport

Interactions and regulation (reference wiring, genes placed by orthology)
Orthophosphate is linked to the complex of pstB + pstA + pstC + RE476_08900 [pstS] (relation type not given).
L-Glutamine is linked to the complex of RE476_01995 [glnQ] + RE476_01990 [glnP] + RE476_01985 [glnH] (relation type not given).
Lipopolysaccharide is linked to the complex of RE476_05245 [wzt] + RE476_05250 [wzm] (relation type not given).
Alkanesulfonate is linked to the complex of RE476_12075 [ssuB] + RE476_12070 [ssuC] + RE476_01515 [ssuA]/RE476_12065 [ssuA] (relation type not given).
Lipo-oligosaccharide is linked to the complex of RE476_11040 [nodI] + RE476_11045 [nodJ] (relation type not given).
Sodium cation is linked to RE476_01825 [natA] (relation type not given).
Molybdate is linked to the complex of RE476_09200 [modC] + modB + modA/RE476_02425 [modA] (relation type not given).
Lipoprotein is linked to the complex of RE476_07955 [lolD] + RE476_07915 [lolC_E_F]/RE476_07925 [lolC_E_F] (relation type not given).
Heme is linked to the complex of RE476_01830 [ccmB] + RE476_01835 [ccmC] (relation type not given).
Betaine/Choline/L-Proline is linked to the complex of RE476_10510 [proV] + RE476_10505 [proW] + RE476_10500 [proX] (relation type not given).
Betaine/Choline/L-Proline is linked to the complex of RE476_09545 [opuA] + RE476_09535 [opuBD]/RE476_09540 [opuBD] + RE476_09550 [opuC] (relation type not given).
L-Valine/L-Leucine/L-Isoleucine is linked to RE476_11015 [livK] (relation type not given).
Zinc cation is linked to the complex of RE476_12155 [znuC] + RE476_12160 [znuB] + RE476_12150 [znuA] (relation type not given).
Cobalt ion is linked to the complex of cbiQ + cbiM/RE476_11225 [cbiM] + RE476_09035 [cbiO]/RE476_11240 [cbiO] + RE476_09045 [cbiN]/RE476_11230 [cbiN] (relation type not given).
Nickel is linked to the complex of cbiQ + cbiM/RE476_11225 [cbiM] + RE476_09035 [cbiO]/RE476_11240 [cbiO] (relation type not given).
Biotin is linked to RE476_11125 [bioY] (relation type not given).
Biotin is linked to the complex of RE476_11140 [ecfT] + RE476_11130 [ecfA1] + RE476_11125 [bioY] + RE476_11135 [ecfA2] (relation type not given).

Genes
RE476_01515: ABC transporter substrate-binding protein [K15553]
RE476_12065: ABC transporter substrate-binding protein [K15553]
RE476_12070: ABC transporter permease [K15554]
RE476_12075: ABC transporter ATP-binding protein [K15555; EC 7.6.2.14]
RE476_02425: substrate-binding domain-containing protein [K02020]
modA (RE476_09190): molybdate ABC transporter substrate-binding protein [K02020]
modB (RE476_09195): molybdate ABC transporter permease subunit [K02018]
RE476_09200: ABC transporter ATP-binding protein [K02017; EC 7.3.2.5]
RE476_10500: glycine betaine ABC transporter substrate-binding protein [K02002]
RE476_10505: proline/glycine betaine ABC transporter permease [K02001]
RE476_10510: glycine betaine/L-proline ABC transporter ATP-binding protein [K02000; EC 7.6.2.9]
RE476_09550: glycine betaine ABC transporter substrate-binding protein [K05845]
RE476_09535: ABC transporter permease [K05846]
RE476_09540: ABC transporter permease [K05846]
RE476_09545: betaine/proline/choline family ABC transporter ATP-binding protein [K05847; EC 7.6.2.9]
RE476_08900: PstS family phosphate ABC transporter substrate-binding protein [K02040]
pstC (RE476_08905): phosphate ABC transporter permease subunit PstC [K02037]
pstA (RE476_08910): phosphate ABC transporter permease PstA [K02038]
pstB (RE476_08915): phosphate ABC transporter ATP-binding protein PstB [K02036; EC 7.3.2.1]
RE476_01985: basic amino acid ABC transporter substrate-binding protein [K10036]
RE476_01990: amino acid ABC transporter permease [K10037]
RE476_01995: amino acid ABC transporter ATP-binding protein [K10038; EC 7.4.2.1]
RE476_11015: penicillin-binding protein activator [K01999]
RE476_12150: zinc ABC transporter substrate-binding protein [K09815]
RE476_12160: metal ABC transporter permease [K09816]
RE476_12155: ABC transporter ATP-binding protein [K09817; EC 7.2.2.20]
RE476_09045: PDGLE domain-containing protein [K02009]
RE476_11230: energy-coupling factor ABC transporter substrate-binding protein [K02009]
cbiM (RE476_09050): cobalt transporter CbiM [K02007]
RE476_11225: energy-coupling factor ABC transporter permease [K02007]
cbiQ (RE476_09040): cobalt ECF transporter T component CbiQ [K02008]
cbiQ (RE476_11235): cobalt ECF transporter T component CbiQ [K02008]
RE476_09035: ATP-binding cassette domain-containing protein [K02006]
RE476_11240: ATP-binding cassette domain-containing protein [K02006]
RE476_11125: biotin transporter BioY [K03523]
RE476_11140: energy-coupling factor transporter transmembrane protein EcfT [K16785]
RE476_11130: ATP-binding cassette domain-containing protein [K16786; EC 7.-.-.-]
RE476_11135: ATP-binding cassette domain-containing protein [K16787; EC 7.-.-.-]
RE476_05250: ABC transporter permease [K09690]
RE476_05245: ABC transporter ATP-binding protein [K09691; EC 7.5.2.14]
RE476_11045: ABC transporter permease [K09694]
RE476_11040: ATP-binding cassette domain-containing protein [K09695]
RE476_01825: ABC transporter ATP-binding protein [K09697; EC 7.2.2.4]
RE476_07915: ABC transporter permease [K09808]
RE476_07925: ABC transporter permease [K09808]
RE476_07955: ABC transporter ATP-binding protein [K09810; EC 7.6.2.-]
RE476_01835: cytochrome c biogenesis protein [K02195]
RE476_01830: heme exporter protein CcmB [K02194]
